L-leucine biosynthesis in Paraphotobacterium marinum

Class: Amino-acid biosynthesis. Proteins placed by automatic annotation (unreviewed entries).

Sub-pathway: L-leucine from 3-methyl-2-oxobutanoate
Step 1 of 4: 2-isopropylmalate synthase (EC 2.3.3.13). Genes: leuA (CF386_04345, A0A220VD77)
  3-methyl-2-oxobutanoate + acetyl-CoA + H2O = (2S)-2-isopropylmalate + CoA + H(+) [RHEA:21524]
Step 4 of 4: branched-chain-amino-acid transaminase (EC 2.6.1.42). Genes: ilvE (CF386_03240, A0A220VCU4)
  L-isoleucine + 2-oxoglutarate = (S)-3-methyl-2-oxopentanoate + L-glutamate [RHEA:24801]
  L-valine + 2-oxoglutarate = 3-methyl-2-oxobutanoate + L-glutamate [RHEA:24813]
  L-leucine + 2-oxoglutarate = 4-methyl-2-oxopentanoate + L-glutamate [RHEA:18321]
